Protein glycosylation in Haloferax mediterranei ATCC 33500

Class: Protein modification. Proteins placed by automatic annotation (unreviewed entries).

Other members. Genes: C439_02522 (I3R4Y8)
